L-proline biosynthesis in Necator americanus

Class: Amino-acid biosynthesis. Proteins placed by automatic annotation (unreviewed entries).

Sub-pathway: L-glutamate 5-semialdehyde from L-glutamate
Step 2 of 2: glutamate-5-semialdehyde dehydrogenase (EC 1.2.1.41); glutamate 5-kinase (EC 2.7.2.11). Genes: NECAME_01073 (W2SHD3)
  L-glutamate 5-semialdehyde + phosphate + NADP(+) = L-glutamyl 5-phosphate + NADPH + H(+) [RHEA:19541]
  L-glutamate + ATP = L-glutamyl 5-phosphate + ADP [RHEA:14877]

Sub-pathway: L-glutamate 5-semialdehyde from L-ornithine
Step 1 of 1: ornithine aminotransferase (EC 2.6.1.13). Genes: NECAME_11789 (W2T526)
  a 2-oxocarboxylate + L-ornithine = L-glutamate 5-semialdehyde + an L-alpha-amino acid [RHEA:13877]

Not placed at a step:
Other members. Genes: NECAME_04859 (W2SLM9), NECAME_16145 (W2TYP8)
